CTP biosynthesis via salvage pathway in Trichinella nativa

Class: Pyrimidine metabolism. Proteins placed by automatic annotation (unreviewed entries).

Sub-pathway: CTP from cytidine
Step 1 of 3: uridine/cytidine kinase (EC 2.7.1.48). Genes: T02_9160 (A0A0V1L078), uck2b (T02_3911, A0A0V1LH36)
  uridine + ATP = UMP + ADP + H(+) [RHEA:16825]
  cytidine + ATP = CMP + ADP + H(+) [RHEA:24674]
Step 1 of 3: uridine/cytidine kinase (EC 2.7.1.48). Genes: T02_9160 (A0A0V1L090)
  cytidine + ATP = CMP + ADP + H(+) [RHEA:24674]
  uridine + ATP = UMP + ADP + H(+) [RHEA:16825]
